Phospholipid biosynthesis in Trichormus variabilis ATCC 29413

Genome GCF_000204075.1 (Cyanobacteriota); 5 of 8 orthologous groups present.

- PlsC, 1-acyl-sn-glycerol-3-phosphate acyltransferase (COG0204; EC 2.3.1.51): AVA_RS01805 (WP_011317243.1, 282 aa), AVA_RS02845 (WP_011317436.1, 351 aa), AVA_RS13790 (WP_011319478.1, 241 aa), AVA_RS13825 (WP_041456809.1, 212 aa), AVA_RS14310 (WP_011319580.1, 470 aa), AVA_RS22625 (WP_011321127.1, 314 aa), AVA_RS22985 (WP_104009985.1, 279 aa)
  a 1-acyl-sn-glycero-3-phosphate + an acyl-CoA = a 1,2-diacyl-sn-glycero-3-phosphate + CoA
- CdsA, CDP-diglyceride synthetase (COG0575; EC 2.7.7.41): AVA_RS09205 (WP_041456708.1, 295 aa)
  a 1,2-diacyl-sn-glycero-3-phosphate + CTP + H(+) = a CDP-1,2-diacyl-sn-glycerol + diphosphate
- Cls, Phosphatidylserine/phosphatidylglycerophosphate/cardiolipin synthase (COG1502; EC 2.7.8.8): AVA_RS03445 (WP_104009884.1, 458 aa), AVA_RS06750 (WP_235622527.1, 202 aa), AVA_RS24645 (WP_041456500.1, 542 aa), AVA_RS29065 (WP_011316683.1, 267 aa)
  a CDP-1,2-diacyl-sn-glycerol + L-serine = a 1,2-diacyl-sn-glycero-3-phospho-L-serine + CMP + H(+)
- PgsA, Phosphatidylglycerophosphate synthase (COG0558; EC 2.7.8.5): AVA_RS08330 (WP_011318456.1, 172 aa)
  a CDP-1,2-diacyl-sn-glycerol + sn-glycerol 3-phosphate = a 1,2-diacyl-sn-glycero-3-phospho-(1'-sn-glycero-3'-phosphate) + CMP + H(+)
- PgpB, Membrane-associated phospholipid phosphatase (COG0671; EC 3.1.3.27): AVA_RS01580 (WP_011317201.1, 320 aa), AVA_RS25515 (WP_011321677.1, 255 aa)
  a 1,2-diacyl-sn-glycero-3-phospho-(1'-sn-glycero-3'-phosphate) + H2O = a 1,2-diacyl-sn-glycero-3-phospho-(1'-sn-glycerol) + phosphate
Not found in this genome: PlsB (COG2937), Psd (COG0688), PgpA (COG1267)
